One subsystem of Fruitfly-GEM, a genome-scale metabolic model of Drosophila melanogaster, version 2.1.0: 23 reactions and 9 genes.

1. 3'-phosphoadenylyl-sulfate:pregnenolone sulfotransferase, EC 2.8.2.2
   PAPS + pregnenolone -> H+ + PAP + pregnenolone sulfate  (cytosol)
   Genes: St1

2. sulfotransferase (17alpha-hydroxypregnenolone), EC 2.8.2.2
   17alpha-hydroxypregnenolone + PAPS -> 17alpha-hydroxypregnenolone sulfate + H+ + PAP  (cytosol)
   Genes: St1
   Evidence: PMID 1606923, 10049998

3. dehydroepiandrosterone:NAD+ oxidoreductase, EC 1.1.1.145
   dehydroepiandrosterone + NAD+ -> 5-androstene-3,17-dione + H+ + NADH  (cytosol)
   Genes: CG7724

4. steroid Delta-isomerase (5-androstene-3,17-dione), EC 5.3.3.1
   5-androstene-3,17-dione + H+ + NAD+ -> 4-androstene-3,17-dione + NADH  (cytosol)
   Genes: CG7724
   Evidence: PMID 2243100, 9536209

5. testosterone:NADP+ 17-oxidoreductase, EC 1.1.1.62, 1.1.1.64
   4-androstene-3,17-dione + H+ + NADPH -> NADP+ + testosterone  (cytosol)
   Genes: CG8888 or spidey or CG6083 or CG15629 or CG3603
   Evidence: PMID 2197970, 8547185, 8075637, 9536209, 10049998

6. dihydrotestosterone:NADP+ delta4-oxidoreductase, EC 1.3.1.22
   H+ + NADPH + testosterone -> 5-alpha-dihydrotestosterone + NADP+  (cytosol)
   Genes: CG7840
   Evidence: PMID 2339109, 1944596, 9208814, 17986282, 9536209

7. 3beta-Hydroxysteroid:NADP+ oxidoreductase, EC 1.1.1.50
   5-alpha-dihydrotestosterone + H+ + NADPH <-> 5alpha-androstane-3alpha,17beta-diol + NADP+  (cytosol)
   Genes: CG6083
   Evidence: PMID 11134149, 10487690

8. 3beta-hydroxy-Delta(5)-steroid dehydrogenase (5-alpha-dihydrotestosterone), EC 1.1.1.145
   5-alpha-dihydrotestosterone + NADH <-> androstenediol + H+ + NAD+  (cytosol)
   Genes: CG7724
   Evidence: PMID 11134149, 10487690

9. 5alpha-androstane-3,17-dione:NADP+ delta4-oxidoreductase, EC 1.3.1.3, 1.3.99.6
   4-androstene-3,17-dione + H+ + NADPH <-> 5alpha-androstane-3,17-dione + NADP+  (cytosol)
   Genes: Akr1B

10. Androsterone:NAD+ oxidoreductase, EC 1.1.1.209, 1.1.1.213, 1.1.1.50
   5alpha-androstane-3,17-dione + H+ + NADH -> androsterone + NAD+  (cytosol)
   Genes: CG6083

11. Androsterone:NADP+ oxidoreductase, EC 1.1.1.209, 1.1.1.213, 1.1.1.50
   5alpha-androstane-3,17-dione + H+ + NADPH -> androsterone + NADP+  (cytosol)
   Genes: CG6083

12. dehydroepiandrosterone:NAD+ oxidoreductase, EC 1.1.1.145
   dehydroepiandrosterone + NAD+ -> 5-androstene-3,17-dione + H+ + NADH  (endoplasmic reticulum)
   Genes: CG7724

13. steroid Delta-isomerase (5-androstene-3,17-dione), EC 5.3.3.1
   5-androstene-3,17-dione + H+ + NAD+ -> 4-androstene-3,17-dione + NADH  (endoplasmic reticulum)
   Genes: CG7724
   Evidence: PMID 2243100, 9536209

14. testosterone:NADP+ 17-oxidoreductase, EC 1.1.1.62, 1.1.1.64
   4-androstene-3,17-dione + H+ + NADPH -> NADP+ + testosterone  (endoplasmic reticulum)
   Genes: CG8888 or spidey or CG6083 or CG15629
   Evidence: PMID 10049998

15. dihydrotestosterone:NADP+ delta4-oxidoreductase, EC 1.3.1.22
   H+ + NADPH + testosterone -> 5-alpha-dihydrotestosterone + NADP+  (endoplasmic reticulum)
   Genes: CG7840
   Evidence: PMID 2339109, 1944596, 9208814, 17986282, 9536209

16. 3beta-hydroxy-Delta(5)-steroid dehydrogenase (5-alpha-dihydrotestosterone), EC 1.1.1.145
   5-alpha-dihydrotestosterone + NADH <-> androstenediol + H+ + NAD+  (endoplasmic reticulum)
   Genes: CG7724
   Evidence: PMID 11134149, 10487690

17. 5alpha-androstane-3,17-dione:NADP+ delta4-oxidoreductase, EC 1.3.1.22
   4-androstene-3,17-dione + H+ + NADPH <-> 5alpha-androstane-3,17-dione + NADP+  (endoplasmic reticulum)
   Genes: CG7840

18. Androsterone:NAD+ oxidoreductase, EC 1.1.1.209, 1.1.1.213, 1.1.1.50
   5alpha-androstane-3,17-dione + H+ + NADH -> androsterone + NAD+  (endoplasmic reticulum)
   Genes: CG6083

19. Androsterone:NADP+ oxidoreductase, EC 1.1.1.209, 1.1.1.213, 1.1.1.50
   5alpha-androstane-3,17-dione + H+ + NADPH -> androsterone + NADP+  (endoplasmic reticulum)
   Genes: CG6083

20. 3'-phosphoadenylylsulfate:alcohol sulfotransferase, EC 2.8.2.4
   dehydroepiandrosterone + PAPS -> dehydroepiandrosterone sulfate + H+ + PAP  (cytosol)
   Genes: St1
   Evidence: PMID 7589785, 10049998

21. 17alpha-Hydroxypregnenolone:NAD+ 3-oxidoreductase, EC 1.1.1.145
   17alpha-hydroxypregnenolone + NAD+ -> H+ + NADH + pregn-5-ene-3,20-dione-17-ol  (cytosol)
   Genes: CG7724
   Evidence: PMID 2243100, 2770297, 1944309, 12832414

22. steroid Delta-isomerase (pregn-5-ene-3,20-dione-17-ol), EC 5.3.3.1
   pregn-5-ene-3,20-dione-17-ol -> 17alpha-hydroxyprogesterone  (cytosol)
   Genes: CG7724
   Evidence: PMID 2243100

23. 3Beta-Hydroxy-Delta5-Steroid Dehydrogenase, EC 1.1.1.145
   androstenediol + H+ + NAD+ <-> 5-alpha-dihydrotestosterone + NADH  (mitochondria)
   Genes: CG7724
   Evidence: PMID 10487690, 11134149

Genes: St1, CG7724, CG8888, spidey, CG6083, CG15629, CG3603, CG7840, Akr1B

Subsystem: Androgen metabolism